Benzoate degradation - Leuconostoc lactis
KEGG pathway llf00362
Organism: Leuconostoc lactis (Prokaryotes > Bacteria > Bacilli > Leuconostoc)
The steps and any description are KEGG's general ones. This genome's genes are matched to them by orthology.
Class: Metabolism > Xenobiotics biodegradation and metabolism

[Reactions]
Catechol => 2-Hydroxymuconate semialdehyde. Catechol + Oxygen <=> 2-Hydroxymuconate semialdehyde (R00816, EC 1.13.11.2). Catalysed by catechol 2,3-dioxygenase: BCR17_08435.
2-Hydroxymuconate <=> gamma-Oxalocrotonate (R03966, EC 5.3.2.6). Catalysed by 4-oxalocrotonate tautomerase: BCR17_06950.
3-Sulfocatechol => 2-Hydroxymuconate. 3-Sulfocatechol + Oxygen + H2O <=> 2-Hydroxymuconate + Sulfite (R07795, EC 1.13.11.2). Catalysed by catechol 2,3-dioxygenase: BCR17_08435.
